Cell cycle organisation > cytokinesis > preprophase microtubule organization > microtubule orientation regulator (CLASP)
Chenopodium quinoa, MapMan bin assignment (PLAZA 5.0)

Identifier: 13.4.1.4
Parent bin: Cell cycle organisation > cytokinesis > preprophase microtubule organization

Genes assigned to this bin (2):
- LOC110728073 (CLIP-associated protein-like)
- LOC110689654 (CLIP-associated protein-like)
